Selenocompound metabolism in Leptospira sp. mild_001
Subsystem of 2838238.5 (emmamglass/PATHGENN), a genome-scale metabolic model of Leptospira sp. mild_001. It holds 7 reactions and 21 genes.
The model file names no subsystems; reactions are grouped by the subsystem or pathway that their identifiers have in BiGG, VMH, KEGG or MetaCyc, so a group may be only a fragment of its pathway.
Gene identifiers with a prefix, such as lil:LA_4219, appear to be sequence matches in KEGG and can belong to other species.

1. ATP:selenate adenylyltransferase (rxn23129_c), EC 2.7.7.4
   Selenate + ATP ⇌ Adenylylselenate + PPi  (cytosol)
   Genes: lil:LA_4219 or trb:HB776_07385 or mee:DA075_27050 or lil:LA_4220 or mym:A176_004709 or azc:AZC_0928 or malg:MALG_02854 or gao:A2G06_08380 or aol:S58_11700 or tmo:TMO_0687 or nmv:NITMOv2_0338 or mtea:DK419_27425

2. Hydrogen selenide:NADP+ oxidoreductase (rxn32752_c), EC 1.8.1.-, 1.8.1.9
   Selenite + 3 NADPH + 4 H+ ⇌ Selenide + 3 H2O + 3 NADP  (cytosol)
   Genes: ssan:NX02_08950 or mjl:Mjls_5689 or sali:L593_11230 or bgf:BC1003_5327 or lil:LA_2494

3. Selenide,Water Dikinase (rxn27531_c), EC 2.7.9.3
   H2O + ATP + Selenide ⇌ Selenophosphate + Phosphate + AMP + H+  (cytosol)
   Genes: tni:TVNIR_2414

4. methaneselenol:NADP+ oxidoreductase (rxn16213_c), EC 1.8.1.9
   Methylselenic acid + 2 NADPH + 3 H+ ⇌ Methaneselenol + 2 H2O + 2 NADP  (cytosol)
   Genes: ssan:NX02_08950 or mjl:Mjls_5689 or sali:L593_11230 or bgf:BC1003_5327 or lil:LA_2494

5. Selenomethionine methanethiol-lyase (deaminating) (rxn03263_c), EC 4.4.1.1, 4.4.1.11
   Selenomethionine + H2O ⇌ Methaneselenol + NH3 + 2-Oxobutyrate  (cytosol)
   Genes: cbi:CLJ_B0032

6. O-phosphorylhomoserine phosphate-lyase (adding selenocysteine) (rxn31264_c), EC 2.5.1.48
   O-Phosphorylhomoserine + Selenocysteine ⇌ Selenocystathionine + Phosphate  (cytosol)
   Genes: lil:LA_0113

7. 5-methyltetrahydropteroyltri-L-glutamate:L-selenohomocysteine Se-methyltransferase (rxn16206_c), EC 2.1.1.13, 2.1.1.14
   5-Methyltetrahydropteroyltri-L-glutamate + Selenohomocysteine ⇌ Tetrahydropteroyltri-L-glutamate + Selenomethionine  (cytosol)
   Genes: lil:LB_108

Genes: lil:LA_4219, trb:HB776_07385, mee:DA075_27050, lil:LA_4220, mym:A176_004709, azc:AZC_0928, malg:MALG_02854, gao:A2G06_08380, aol:S58_11700, tmo:TMO_0687, nmv:NITMOv2_0338, mtea:DK419_27425, ssan:NX02_08950, mjl:Mjls_5689, sali:L593_11230, bgf:BC1003_5327, lil:LA_2494, cbi:CLJ_B0032, lil:LA_0113, lil:LB_108, tni:TVNIR_2414